DNA replication in Tritrichomonas foetus

Class: Genetic information processing. Proteins placed by automatic annotation (unreviewed entries).

Member: ribonucleoside-diphosphate reductase (EC 1.17.4.1). Genes: TRFO_10443 (A0A1J4JA55), TRFO_06954 (A0A1J4JW06), nrdA (TRFO_24867, A0A1J4K6G5), nrdA (TRFO_25002, A0A1J4K7N1), TRFO_23581 (A0A1J4KEM0), nrdA (TRFO_12549, A0A1J4L5J8)
  a 2'-deoxyribonucleoside 5'-diphosphate + [thioredoxin]-disulfide + H2O = a ribonucleoside 5'-diphosphate + [thioredoxin]-dithiol [RHEA:23252]
